L-isoleucine biosynthesis in Fulvimarina endophytica

Class: Amino-acid biosynthesis. Proteins placed by automatic annotation (unreviewed entries).

Sub-pathway: 2-oxobutanoate from L-threonine
Step 1 of 1: threonine ammonia-lyase (EC 4.3.1.19). Genes: ilvA (DYI37_08555, A0A371X557)
  L-threonine = 2-oxobutanoate + NH4(+) [RHEA:22108]

Sub-pathway: L-isoleucine from 2-oxobutanoate
Step 1 of 4: acetolactate synthase (EC 2.2.1.6). Genes: DYI37_16220 (A0A371WZI2), DYI37_04830 (A0A371X8G0)
  2 pyruvate + H(+) = (2S)-2-acetolactate + CO2 [RHEA:25249]
Step 2 of 4: ketol-acid reductoisomerase (NADP(+)) (EC 1.1.1.86); ketol-acid reductoisomerase [NAD(P)(+)] (EC 1.1.1.383). Genes: ilvC (DYI37_01855, A0A371XAI9)
  (2R)-2,3-dihydroxy-3-methylbutanoate + NADP(+) = (2S)-2-acetolactate + NADPH + H(+) [RHEA:22068]
  (2R,3R)-2,3-dihydroxy-3-methylpentanoate + NADP(+) = (S)-2-ethyl-2-hydroxy-3-oxobutanoate + NADPH + H(+) [RHEA:13493]
Step 3 of 4: dihydroxy-acid dehydratase (EC 4.2.1.9). Genes: ilvD (DYI37_12760, A0A371X1T1)
  (2R)-2,3-dihydroxy-3-methylbutanoate = 3-methyl-2-oxobutanoate + H2O [RHEA:24809]
  (2R,3R)-2,3-dihydroxy-3-methylpentanoate = (S)-3-methyl-2-oxopentanoate + H2O [RHEA:27694]
Step 4 of 4: branched-chain-amino-acid transaminase (EC 2.6.1.42). Genes: ilvE (DYI37_07115, A0A371X4G1)
  L-isoleucine + 2-oxoglutarate = (S)-3-methyl-2-oxopentanoate + L-glutamate [RHEA:24801]
  L-valine + 2-oxoglutarate = 3-methyl-2-oxobutanoate + L-glutamate [RHEA:24813]
  L-leucine + 2-oxoglutarate = 4-methyl-2-oxopentanoate + L-glutamate [RHEA:18321]
